Menaquinone biosynthesis in Caldicellulosiruptor saccharolyticus DSM 8903

Genome GCF_000016545.1 (Clostridia); 3 of 12 orthologous groups present.

- MenE/FadK, O-succinylbenzoic acid-CoA ligase (COG0318; EC 6.2.1.26): CSAC_RS04740 (WP_011916494.1, 553 aa)
- FadM, 1,4-dihydroxy-2-naphthoyl-CoA hydrolase (COG0824; EC 3.1.2.28): CSAC_RS09260 (WP_011917351.1, 138 aa)
- MtnN, Futalosine hydrolase (COG0775; EC 3.2.2.26): CSAC_RS01920 (WP_011915977.1, 279 aa)
Not found in this genome: MenF (COG1169), MenD (COG1165), MenH (COG0596), MenC (COG1441), MenB (COG0447), MenA (COG1575), MqnA (COG1427), Add (COG1816), MqnD (COG2107)
